Organism: Fundulus heteroclitus. Proteins placed by automatic annotation (unreviewed entries).

Sub-pathway: L-methionine from L-homocysteine (MetH route)
Step 1 of 1: methionine synthase (EC 2.1.1.13). Genes: ENSFHEG00000003407.1 (A0A3Q2NTN8)
  (6S)-5-methyl-5,6,7,8-tetrahydrofolate + L-homocysteine = (6S)-5,6,7,8-tetrahydrofolate + L-methionine [RHEA:11172]

Not placed at a step:
Other members. Genes: ENSFHEG00000021297.1 (A0A146MYJ1), ENSFHEG00000021313.1 (A0A147A1X8), ENSFHEG00000010218.1 (A0A147ACG9), ENSFHEG00000012328.1 (A0A3Q2PFI6)

Pathway: L-methionine biosynthesis via de novo pathway (amino-acid biosynthesis) in Fundulus heteroclitus.
